Tetrahydrofolate interconversion in Moheibacter lacus

Class: One-carbon metabolism. Proteins placed by automatic annotation (unreviewed entries).

Member: glycine hydroxymethyltransferase (EC 2.1.2.1). Genes: glyA (HU137_03845, A0A838ZGS8)
  (6R)-5,10-methylene-5,6,7,8-tetrahydrofolate + glycine + H2O = (6S)-5,6,7,8-tetrahydrofolate + L-serine [RHEA:15481]
Member: methylenetetrahydrofolate reductase (NADH) (EC 1.5.1.54); methylenetetrahydrofolate reductase [NAD(P)H] (EC 1.5.1.20). Genes: metF (HU137_00685, A0A838ZEW6)
  (6S)-5-methyl-5,6,7,8-tetrahydrofolate + NAD(+) = (6R)-5,10-methylene-5,6,7,8-tetrahydrofolate + NADH + H(+) [RHEA:19821]
Member: methylenetetrahydrofolate dehydrogenase (NADP(+)) (EC 1.5.1.5); methenyltetrahydrofolate cyclohydrolase (EC 3.5.4.9). Genes: folD (HU137_05880, A0A838ZSB4)
  (6R)-5,10-methylene-5,6,7,8-tetrahydrofolate + NADP(+) = (6R)-5,10-methenyltetrahydrofolate + NADPH [RHEA:22812]
  (6R)-5,10-methenyltetrahydrofolate + H2O = (6R)-10-formyltetrahydrofolate + H(+) [RHEA:23700]
